EMBL GEMs Desulfotomaculum ferrireducens GSS09: Methionine Metabolism
Organism: Desulfotomaculum ferrireducens GSS09
9 reactions and 7 genes.
The model file names no subsystems; reactions are grouped by the subsystem or pathway that their identifiers have in BiGG, VMH, KEGG or MetaCyc, so a group may be only a fragment of its pathway.

1. Adenosylhomocysteinase, EC 3.3.1.1
   S-Adenosyl-L-homocysteine + H2O <-> Adenosine + L-Homocysteine  (cytosol)
   Genes: WP_077714515.1

2. Methionine synthase, EC 2.1.1.13
   5-Methyltetrahydrofolate + L-Homocysteine -> H+ + L-Methionine + 5,6,7,8-Tetrahydrofolate  (cytosol)
   Genes: WP_077714638.1

3. Methionine adenosyltransferase, EC 2.5.1.6
   ATP + H2O + L-Methionine -> S-Adenosyl-L-methionine + Phosphate + Diphosphate  (cytosol)
   Genes: WP_077715358.1

4. Cytosine 5 methyltransferase, EC 2.1.1.37
   S-Adenosyl-L-methionine + Cytosine <-> S-Adenosyl-L-homocysteine + H+ + 5-Methylcytosine  (cytosol)

5. Methionine g lyase, EC 4.4.1.11
   H2O + L-Methionine -> 2-Oxobutanoate + Ammonium + Methanethiol  (cytosol)
   Genes: WP_077714330.1

6. Methionine oxidation (spontaneous)
   Hydrogen peroxide + L-Methionine -> H2O + L-Methionine Sulfoxide  (cytosol)
   Genes: none (spontaneous)

7. L-methionine-S-oxide reductase, EC 1.8.4.14
   L-Methionine Sulfoxide + Reduced thioredoxin -> H2O + L-Methionine + Oxidized thioredoxin  (cytosol)
   Genes: WP_077712677.1 or WP_077713806.1 or (WP_077713355.1 and WP_077713806.1)

8. Methionine oxidation 2 (spontaneous)
   Hydrogen peroxide + L-Methionine -> H2O + L-methionine-R-sulfoxide  (cytosol)
   Genes: none (spontaneous)

9. L-methionine-R-sulfoxide reductase, EC 1.8.4.14
   L-methionine-R-sulfoxide + Reduced thioredoxin -> H2O + L-Methionine + Oxidized thioredoxin  (cytosol)
   Genes: WP_077712677.1